A KEGG organism pathway
Organism: Lentzea guizhouensis (Prokaryotes > Bacteria > Actinomycetota > Lentzea)
Derived from the reference map by orthology, which does not show that the pathway is active here.

Reaction sequence 1:
(1) L-Leucine <=> 4-Methyl-2-oxopentanoate. L-Leucine + 2-Oxoglutarate <=> 4-Methyl-2-oxopentanoate + L-Glutamate (R01090, EC 2.6.1.42). Catalysed by branched-chain amino acid aminotransferase: BBK82_02360.
(2) 4-Methyl-2-oxopentanoate + Enzyme N6-(lipoyl)lysine => [Dihydrolipoyllysine-residue (2-methylpropanoyl)transferase] S-(3-methylbutanoyl)dihydrolipoyllysine. 4-Methyl-2-oxopentanoate + Thiamin diphosphate <=> 3-Methyl-1-hydroxybutyl-ThPP + CO2 (R07601, EC 1.2.4.4). Catalysed by 2-oxoisovalerate dehydrogenase E1 component subunit alpha: BBK82_41920, BBK82_15165; 2-oxoisovalerate dehydrogenase E1 component subunit beta: BBK82_15170, BBK82_41915. Then: 3-Methyl-1-hydroxybutyl-ThPP + Enzyme N6-(lipoyl)lysine <=> [Dihydrolipoyllysine-residue (2-methylpropanoyl)transferase] S-(3-methylbutanoyl)dihydrolipoyllysine + Thiamin diphosphate (R07602, EC 1.2.4.4). Catalysed by 2-oxoisovalerate dehydrogenase E1 component subunit alpha: BBK82_41920, BBK82_15165; 2-oxoisovalerate dehydrogenase E1 component subunit beta: BBK82_15170, BBK82_41915.
(3) [Dihydrolipoyllysine-residue (2-methylpropanoyl)transferase] S-(3-methylbutanoyl)dihydrolipoyllysine => 3-Methylbutanoyl-CoA + Enzyme N6-(dihydrolipoyl)lysine. 3-Methylbutanoyl-CoA + Enzyme N6-(dihydrolipoyl)lysine <=> CoA + [Dihydrolipoyllysine-residue (2-methylpropanoyl)transferase] S-(3-methylbutanoyl)dihydrolipoyllysine (R04097, EC 2.3.1.168). Catalysed by 2-oxoisovalerate dehydrogenase E2 component (dihydrolipoyl transacylase): BBK82_41900, BBK82_41910.
(4) Enzyme N6-(dihydrolipoyl)lysine => Enzyme N6-(lipoyl)lysine. Enzyme N6-(dihydrolipoyl)lysine + NAD+ <=> Enzyme N6-(lipoyl)lysine + NADH + H+ (R07618, EC 1.8.1.4). Catalysed by dihydrolipoyl dehydrogenase: BBK82_02395, BBK82_20590.
(5) From the product of step 3: 3-Methylbutanoyl-CoA => 3-Methylcrotonyl-CoA. 3-Methylbutanoyl-CoA + FAD <=> 3-Methylcrotonyl-CoA + FADH2 (R04095, EC 1.3.8.7). Catalysed by acyl-CoA dehydrogenase: BBK82_05905, BBK82_07195, BBK82_26295, BBK82_25800, BBK82_31405, BBK82_37010, BBK82_41100, BBK82_00935.
(6) 3-Methylcrotonyl-CoA => 3-Methylglutaconyl-CoA. ATP + 3-Methylcrotonyl-CoA + HCO3- <=> ADP + Orthophosphate + 3-Methylglutaconyl-CoA (R04138, EC 6.4.1.4). Catalysed by 3-methylcrotonyl-CoA carboxylase alpha subunit: BBK82_19870; 3-methylcrotonyl-CoA carboxylase beta subunit: BBK82_19865.
(7) 3-Methylglutaconyl-CoA <=> (S)-3-Hydroxy-3-methylglutaryl-CoA. (S)-3-Hydroxy-3-methylglutaryl-CoA <=> 3-Methylglutaconyl-CoA + H2O (R02085, EC 4.2.1.18). Catalysed by methylglutaconyl-CoA hydratase: BBK82_04120.
(8) (S)-3-Hydroxy-3-methylglutaryl-CoA => Acetoacetate. (S)-3-Hydroxy-3-methylglutaryl-CoA <=> Acetyl-CoA + Acetoacetate (R01360, EC 4.1.3.4). Catalysed by hydroxymethylglutaryl-CoA lyase: BBK82_18950.

Reaction sequence 2:
(1) Propanoyl-CoA => (S)-Methylmalonyl-CoA. ATP + Propanoyl-CoA + HCO3- <=> ADP + Orthophosphate + (S)-Methylmalonyl-CoA (R01859, EC 6.4.1.3). Catalysed by acetyl-CoA/propionyl-CoA/long-chain acyl-CoA carboxylase, biotin carboxylase, biotin carboxyl carrier protein: BBK82_18895; propionyl-CoA/long-chain acyl-CoA carboxylase carboxyl transferase subunit: BBK82_18935; acyl-CoA carboxylase epsilon subunit: BBK82_18930.
(2) (S)-Methylmalonyl-CoA <=> (R)-Methylmalonyl-CoA. (R)-Methylmalonyl-CoA <=> (S)-Methylmalonyl-CoA (R02765, EC 5.1.99.1). Catalysed by methylmalonyl-CoA/ethylmalonyl-CoA epimerase: BBK82_20910.
(3) (R)-Methylmalonyl-CoA <=> Succinyl-CoA (R00833, EC 5.4.99.2). Catalysed by methylmalonyl-CoA mutase: BBK82_18780, BBK82_18785.

Further reactions:
- 3-Methyl-2-oxobutanoic acid + Thiamin diphosphate => 2-Methyl-1-hydroxypropyl-ThPP. 3-Methyl-2-oxobutanoic acid + Thiamin diphosphate <=> 2-Methyl-1-hydroxypropyl-ThPP + CO2 (R07599, EC 1.2.4.4). Catalysed by 2-oxoisovalerate dehydrogenase E1 component subunit alpha: BBK82_41920, BBK82_15165; 2-oxoisovalerate dehydrogenase E1 component subunit beta: BBK82_15170, BBK82_41915.
- 2-Methyl-1-hydroxypropyl-ThPP + Enzyme N6-(lipoyl)lysine <=> [Dihydrolipoyllysine-residue (2-methylpropanoyl)transferase] S-(2-methylpropanoyl)dihydrolipoyllysine + Thiamin diphosphate (R07600, EC 1.2.4.4). Catalysed by 2-oxoisovalerate dehydrogenase E1 component subunit alpha: BBK82_41920, BBK82_15165; 2-oxoisovalerate dehydrogenase E1 component subunit beta: BBK82_15170, BBK82_41915.
- (S)-3-Methyl-2-oxopentanoic acid + Thiamin diphosphate => 2-Methyl-1-hydroxybutyl-ThPP. (S)-3-Methyl-2-oxopentanoic acid + Thiamin diphosphate <=> 2-Methyl-1-hydroxybutyl-ThPP + CO2 (R07603, EC 1.2.4.4). Catalysed by 2-oxoisovalerate dehydrogenase E1 component subunit alpha: BBK82_41920, BBK82_15165; 2-oxoisovalerate dehydrogenase E1 component subunit beta: BBK82_15170, BBK82_41915.
- Enzyme N6-(lipoyl)lysine + 2-Methyl-1-hydroxybutyl-ThPP => [Dihydrolipoyllysine-residue (2-methylpropanoyl)transferase] S-(2-methylbutanoyl)dihydrolipoyllysine + Thiamin diphosphate. 2-Methyl-1-hydroxybutyl-ThPP + Enzyme N6-(lipoyl)lysine <=> [Dihydrolipoyllysine-residue (2-methylpropanoyl)transferase] S-(2-methylbutanoyl)dihydrolipoyllysine + Thiamin diphosphate (R07604, EC 1.2.4.4). Catalysed by 2-oxoisovalerate dehydrogenase E1 component subunit alpha: BBK82_41920, BBK82_15165; 2-oxoisovalerate dehydrogenase E1 component subunit beta: BBK82_15170, BBK82_41915.
- [Dihydrolipoyllysine-residue (2-methylpropanoyl)transferase] S-(2-methylbutanoyl)dihydrolipoyllysine => (S)-2-Methylbutanoyl-CoA + Enzyme N6-(dihydrolipoyl)lysine. (S)-2-Methylbutanoyl-CoA + Enzyme N6-(dihydrolipoyl)lysine <=> CoA + [Dihydrolipoyllysine-residue (2-methylpropanoyl)transferase] S-(2-methylbutanoyl)dihydrolipoyllysine (R03174, EC 2.3.1.168). Catalysed by 2-oxoisovalerate dehydrogenase E2 component (dihydrolipoyl transacylase): BBK82_41900, BBK82_41910.
- (S)-2-Methylbutanoyl-CoA => 2-Methylbut-2-enoyl-CoA. (S)-2-Methylbutanoyl-CoA + Acceptor <=> 2-Methylbut-2-enoyl-CoA + Reduced acceptor (R03172, EC 1.3.8.5, 1.3.8.7). Catalysed by acyl-CoA dehydrogenase: BBK82_05905, BBK82_07195, BBK82_26295, BBK82_25800, BBK82_31405, BBK82_37010, BBK82_41100, BBK82_00935; short-chain 2-methylacyl-CoA dehydrogenase: BBK82_19875.
- 2-Methylbut-2-enoyl-CoA => (2S,3S)-3-Hydroxy-2-methylbutanoyl-CoA. (2S,3S)-3-Hydroxy-2-methylbutanoyl-CoA <=> 2-Methylbut-2-enoyl-CoA + H2O (R04204, EC 4.2.1.17). Catalysed by enoyl-CoA hydratase: BBK82_17220, BBK82_21130; 3-hydroxyacyl-CoA dehydrogenase / enoyl-CoA hydratase / 3-hydroxybutyryl-CoA epimerase: BBK82_23595.
- (2S,3S)-3-Hydroxy-2-methylbutanoyl-CoA <=> 2-Methylacetoacetyl-CoA. (2S,3S)-3-Hydroxy-2-methylbutanoyl-CoA + NAD+ <=> 2-Methylacetoacetyl-CoA + NADH + H+ (R04203, EC 1.1.1.35). Catalysed by 3-hydroxyacyl-CoA dehydrogenase / enoyl-CoA hydratase / 3-hydroxybutyryl-CoA epimerase: BBK82_23595.
- 2-Methylacetoacetyl-CoA => Propanoyl-CoA + Acetyl-CoA. Propanoyl-CoA + Acetyl-CoA <=> CoA + 2-Methylacetoacetyl-CoA (R00927, EC 2.3.1.16). Catalysed by acetyl-CoA acyltransferase: BBK82_01100, BBK82_37410.
- Acetyl-CoA <=> Acetoacetyl-CoA. 2 Acetyl-CoA <=> CoA + Acetoacetyl-CoA (R00238, EC 2.3.1.16, 2.3.1.9). Catalysed by acetyl-CoA C-acetyltransferase: BBK82_00715, BBK82_20915, BBK82_15230, BBK82_10075, BBK82_23600, BBK82_34145, BBK82_38785, BBK82_38810, BBK82_38855, BBK82_41805; acetyl-CoA acyltransferase: BBK82_01100, BBK82_37410.
- [Dihydrolipoyllysine-residue (2-methylpropanoyl)transferase] S-(2-methylpropanoyl)dihydrolipoyllysine => 2-Methylpropanoyl-CoA + Enzyme N6-(dihydrolipoyl)lysine. 2-Methylpropanoyl-CoA + Enzyme N6-(dihydrolipoyl)lysine <=> CoA + [Dihydrolipoyllysine-residue (2-methylpropanoyl)transferase] S-(2-methylpropanoyl)dihydrolipoyllysine (R02662, EC 2.3.1.168). Catalysed by 2-oxoisovalerate dehydrogenase E2 component (dihydrolipoyl transacylase): BBK82_41900, BBK82_41910.
- 2-Methylpropanoyl-CoA => 2-Methylprop-2-enoyl-CoA. 2-Methylpropanoyl-CoA + Acceptor <=> 2-Methylprop-2-enoyl-CoA + Reduced acceptor (R02661, EC 1.3.8.5, 1.3.8.7). Catalysed by acyl-CoA dehydrogenase: BBK82_05905, BBK82_07195, BBK82_26295, BBK82_25800, BBK82_31405, BBK82_37010, BBK82_41100, BBK82_00935; short-chain 2-methylacyl-CoA dehydrogenase: BBK82_19875.
- 2-Methylprop-2-enoyl-CoA => (S)-3-Hydroxyisobutyryl-CoA. 2-Methylprop-2-enoyl-CoA + H2O <=> (S)-3-Hydroxyisobutyryl-CoA (R04224, EC 4.2.1.17). Catalysed by enoyl-CoA hydratase: BBK82_17220, BBK82_21130; 3-hydroxyacyl-CoA dehydrogenase / enoyl-CoA hydratase / 3-hydroxybutyryl-CoA epimerase: BBK82_23595.
- (S)-3-Hydroxyisobutyrate <=> (S)-Methylmalonate semialdehyde. (S)-3-Hydroxyisobutyrate + NAD+ <=> (S)-Methylmalonate semialdehyde + NADH + H+ (R05066, EC 1.1.1.31). Catalysed by 3-hydroxyisobutyrate dehydrogenase: BBK82_15260, BBK82_32485.
- (S)-Methylmalonate semialdehyde => Methylmalonate. (S)-Methylmalonate semialdehyde + NAD+ + H2O <=> Methylmalonate + NADH + H+ (R03869, EC 1.2.1.3). Catalysed by aldehyde dehydrogenase (NAD+): BBK82_04785, BBK82_38705, BBK82_18670, BBK82_38140.
- Methylmalonate => (R)-Methylmalonyl-CoA. Methylmalonate + CoA + ATP <=> (R)-Methylmalonyl-CoA + AMP + Diphosphate (R03383, EC 6.2.1.-). Catalysed by malonyl-CoA/methylmalonyl-CoA synthetase: BBK82_17885, BBK82_37830.
- 3-Methylcrotonyl-CoA <=> 3-Hydroxyisovaleryl-CoA. 3-Hydroxyisovaleryl-CoA <=> 3-Methylcrotonyl-CoA + H2O (R04137, EC 4.2.1.17). Catalysed by enoyl-CoA hydratase: BBK82_17220, BBK82_21130; 3-hydroxyacyl-CoA dehydrogenase / enoyl-CoA hydratase / 3-hydroxybutyryl-CoA epimerase: BBK82_23595.
- Acetoacetate <=> Acetoacetyl-CoA. Succinyl-CoA + Acetoacetate <=> Succinate + Acetoacetyl-CoA (R00410, EC 2.8.3.5). Catalysed by 3-oxoacid CoA-transferase subunit A: BBK82_41810; 3-oxoacid CoA-transferase subunit B: BBK82_41815.
- Acetoacetate => Acetoacetyl-CoA. ATP + Acetoacetate + CoA <=> AMP + Diphosphate + Acetoacetyl-CoA (R01357, EC 6.2.1.16). Catalysed by acetoacetyl-CoA synthetase: BBK82_13505.
- L-Valine <=> 3-Methyl-2-oxobutanoic acid. L-Valine + 2-Oxoglutarate <=> 3-Methyl-2-oxobutanoic acid + L-Glutamate (R01214, EC 2.6.1.42). Catalysed by branched-chain amino acid aminotransferase: BBK82_02360.
- 2-Methyl-3-oxopropanoate => Propanoyl-CoA. 2-Methyl-3-oxopropanoate + CoA + NAD+ <=> Propanoyl-CoA + CO2 + NADH + H+ (R00922, EC 1.2.1.27). Catalysed by malonate-semialdehyde dehydrogenase (acetylating) / methylmalonate-semialdehyde dehydrogenase: BBK82_16055, BBK82_27145.
- L-Isoleucine <=> (S)-3-Methyl-2-oxopentanoic acid. L-Isoleucine + 2-Oxoglutarate <=> (S)-3-Methyl-2-oxopentanoic acid + L-Glutamate (R02199, EC 2.6.1.42). Catalysed by branched-chain amino acid aminotransferase: BBK82_02360.
- L-3-Aminoisobutanoate <=> (S)-Methylmalonate semialdehyde. L-3-Aminoisobutanoate + 2-Oxoglutarate <=> (S)-Methylmalonate semialdehyde + L-Glutamate (R04188, EC 2.6.1.22). Catalysed by 4-aminobutyrate aminotransferase / (S)-3-amino-2-methylpropionate transaminase / 5-aminovalerate transaminase: BBK82_28075.

Name of this pathway: Valine, leucine and isoleucine degradation - Lentzea guizhouensis
KEGG pathway led00280
Class: Metabolism > Amino acid metabolism

Modules complete in this genome:
- Leucine degradation, leucine => acetoacetate + acetyl-CoA (M00036)
- Propanoyl-CoA metabolism, propanoyl-CoA => succinyl-CoA (M00741)
